Proline degradation in Hartmannibacter diazotrophicus E19T

Genome GCF_900231165.1 (Alphaproteobacteria); 2 of 2 orthologous groups present.

- AdhE, Succinate-semialdehyde dehydrogenase (COG1012; EC 1.2.1.16): HDIA_RS01085 (WP_099553587.1, 791 aa), HDIA_RS01725 (WP_099553790.1, 470 aa), HDIA_RS04075 (WP_099554632.1, 491 aa), HDIA_RS04090 (WP_099554637.1, 478 aa), HDIA_RS07345 (WP_099555579.1, 497 aa), HDIA_RS09365 (WP_099555926.1, 476 aa), HDIA_RS09650 (WP_099555974.1, 482 aa), HDIA_RS10445 (WP_099556107.1, 497 aa), HDIA_RS10745 (WP_173796213.1, 491 aa), HDIA_RS15220 (WP_099556935.1, 467 aa), HDIA_RS22645 (WP_099558215.1, 475 aa), HDIA_RS23240 (WP_099558387.1, 508 aa), HDIA_RS23695 (WP_099558470.1, 707 aa), HDIA_RS23855 (WP_099558499.1, 506 aa), HDIA_RS24685 (WP_099559240.1, 510 aa)
- PutA, Proline dehydrogenase (COG0506; EC 1.5.5.2): HDIA_RS03250 (WP_099554303.1, 1032 aa)
